A KEGG organism pathway
Organism: Erwinia rhapontici (Prokaryotes > Bacteria > Enterobacteria > Erwinia)
Derived from the reference map by orthology, which does not show that the pathway is active here.

Interactions and regulation (reference wiring, genes placed by orthology)
  UDPMurNAc(oyl-L-Ala-D-gamma-Glu-L-Lys-D-Ala-D-Ala) inhibits ampR.
  ompC activates beta-Lactam antibiotics.
  beta-Lactam antibiotics inhibits mrcA, mrdA, LJN55_19410 [ftsI] and the complex of acrB/LJN55_18475 [acrB]/LJN55_11805 [adeB] + LJN55_05285 [acrA]/LJN55_18480 [acrA]/LJN55_11810 [adeA] + tolC group (tolC, LJN55_07990 [oprM], LJN55_18450 [oprM], LJN55_18470 [oprM]).
  beta-Lactam antibiotics indirectly activates ampG and oppA group (oppA, oppB, oppC, oppF, LJN55_11180 [oppA], LJN55_12825 [oppD], LJN55_14505 [oppF]).
  oppA group indirectly activates nagZ.
  ampG indirectly activates nagZ.
  nagZ indirectly inhibits ampR.

Genes
  nagZ (LJN55_08445): beta-N-acetylhexosaminidase [K01207; EC 3.2.1.52]
  LJN55_05285: efflux RND transporter periplasmic adaptor subunit [K03585]
  LJN55_18480: efflux RND transporter periplasmic adaptor subunit [K03585]
  LJN55_19410: peptidoglycan glycosyltransferase FtsI [K03587; EC 3.4.16.4]
  mrcA (LJN55_01775): peptidoglycan glycosyltransferase/peptidoglycan DD-transpeptidase MrcA [K05366; EC 2.4.99.28, 3.4.16.4]
  mrdA (LJN55_06105): penicillin-binding protein 2 [K05515; EC 3.4.16.4]
  ampG (LJN55_05110): muropeptide MFS transporter AmpG [K08218]
  ompC (LJN55_15760): porin OmpC [K09475]
  ompC (LJN55_07590): porin OmpC [K09476]
  oppF (LJN55_12820): murein tripeptide/oligopeptide ABC transporter ATP binding protein OppF [K10823]
  LJN55_14505: ABC transporter ATP-binding protein [K10823]
  tolC (LJN55_03205): outer membrane channel protein TolC [K12340]
  LJN55_11180: ABC transporter substrate-binding protein [K15580]
  oppA (LJN55_12840): oligopeptide ABC transporter substrate-binding protein OppA [K15580]
  oppB (LJN55_12835): oligopeptide ABC transporter permease OppB [K15581]
  oppC (LJN55_12830): oligopeptide ABC transporter permease OppC [K15582]
  LJN55_12825: ABC transporter ATP-binding protein [K15583]
  ampR (LJN55_06660): LysR family transcriptional regulator, regulator of gene expression of beta-lactamase [K17850]
  acrB (LJN55_05280): multidrug efflux RND transporter permease subunit AcrB [K18138]
  LJN55_18475: efflux RND transporter permease subunit [K18138]
  LJN55_07990: efflux transporter outer membrane subunit [K18139]
  LJN55_18450: efflux transporter outer membrane subunit [K18139]
  LJN55_18470: efflux transporter outer membrane subunit [K18139]
  LJN55_11810: efflux RND transporter periplasmic adaptor subunit [K18145]
  LJN55_11805: multidrug efflux RND transporter permease subunit [K18146]

The pathway described above: beta-Lactam resistance - Erwinia rhapontici
KEGG pathway erp01501
Class: Human Diseases > Drug resistance: antimicrobial

Modules complete in this genome
  Multidrug resistance, efflux pump AdeABC (M00649)
